Regulon: L484_004599 targets
Species: Morus notabilis
Database: PlantRegMap
Method: promoter scan with the factor's binding motif, no further support

Genes with the motif in their promoter (318):
E3, Homeobox, L484_000011, L484_000078, L484_000314, L484_000337, L484_000427, L484_000428, L484_000437, L484_000485, L484_000644, L484_000842, L484_000946, L484_001008, L484_001012, L484_001021, L484_001102, L484_001139, L484_001168, L484_001297, L484_001341, L484_001445, L484_001568, L484_001641, L484_001802,
L484_001810, L484_001832, L484_001934, L484_001977, L484_002212, L484_002215, L484_002281, L484_002454, L484_002530, L484_002558, L484_002559, L484_002685, L484_002696, L484_002938, L484_003013, L484_003020, L484_003051, L484_003133, L484_003255, L484_003383, L484_003430, L484_003449, L484_003464, L484_003618, L484_003701,
L484_003724, L484_003868, L484_003870, L484_004207, L484_004427, L484_004466, L484_004519, L484_004628, L484_004653, L484_004691, L484_004700, L484_004702, L484_004853, L484_004928, L484_005134, L484_005354, L484_005511, L484_005606, L484_005645, L484_005761, L484_005776, L484_005806, L484_005813, L484_005839, L484_005842,
L484_005849, L484_005878, L484_005970, L484_006059, L484_006092, L484_006190, L484_006289, L484_006324, L484_006431, L484_006480, L484_006523, L484_006593, L484_006648, L484_006705, L484_006757, L484_006785, L484_006905, L484_006906, L484_006973, L484_006990, L484_007245, L484_007247, L484_007260, L484_007325, L484_007460,
L484_007513, L484_007526, L484_007629, L484_007685, L484_007886, L484_008028, L484_008071, L484_008082, L484_008197, L484_008198, L484_008225, L484_008403, L484_008502, L484_008547, L484_008684, L484_008687, L484_008742, L484_008804, L484_008852, L484_008897, L484_009074, L484_009317, L484_009495, L484_010051, L484_010063,
L484_010193, L484_010198, L484_010451, L484_010462, L484_010503, L484_010905, L484_010946, L484_011040, L484_011141, L484_011182, L484_011315, L484_011385, L484_011444, L484_011731, L484_012125, L484_012134, L484_012383, L484_012417, L484_012467, L484_012588, L484_012676, L484_012751, L484_012752, L484_012819, L484_012835,
L484_012866, L484_012963, L484_012967, L484_013052, L484_013054, L484_013248, L484_013286, L484_013379, L484_013494, L484_013497, L484_013748, L484_013768, L484_013779, L484_013792, L484_013859, L484_014105, L484_014206, L484_014226, L484_014244, L484_014282, L484_014311, L484_014319, L484_014322, L484_014345, L484_014355,
L484_014372, L484_014411, L484_014555, L484_014799, L484_014806, L484_014876, L484_015099, L484_015126, L484_015215, L484_015336, L484_015384, L484_015693, L484_015713, L484_015714, L484_015761, L484_015788, L484_015922, L484_016002, L484_016149, L484_016184, L484_016346, L484_016510, L484_016631, L484_016643, L484_016834,
L484_016874, L484_016920, L484_016921, L484_016963, L484_016983, L484_017227, L484_017295, L484_017337, L484_017395, L484_017447, L484_017448, L484_017457, L484_017545, L484_017601, L484_017611, L484_017758, L484_017759, L484_017983, L484_018055, L484_018082, L484_018088, L484_018157, L484_018239, L484_018295, L484_018372,
L484_018463, L484_018545, L484_018579, L484_018756, L484_018956, L484_019010, L484_019064, L484_019109, L484_019149, L484_019193, L484_019206, L484_019219, L484_019227, L484_019257, L484_019366, L484_019626, L484_019828, L484_019871, L484_020069, L484_020167, L484_020243, L484_020248, L484_020380, L484_020566, L484_020675,
L484_020771, L484_020802, L484_020810, L484_020957, L484_021298, L484_021354, L484_021590, L484_021659, L484_021861, L484_021896, L484_022193, L484_022471, L484_022478, L484_022610, L484_022619, L484_022671, L484_022711, L484_022830, L484_022844, L484_022928, L484_022974, L484_023071, L484_023106, L484_023181, L484_023271,
L484_023279, L484_023286, L484_023612, L484_023792, L484_023994, L484_023995, L484_024041, L484_024140, L484_024204, L484_024234, L484_024516, L484_024642, L484_024741, L484_024780, L484_024800, L484_024873, L484_024937, L484_025005, L484_025019, L484_025090, L484_025293, L484_025884, L484_025984, L484_026107, L484_026109,
L484_026114, L484_026151, L484_026204, L484_026242, L484_026254, L484_026524, L484_026675, L484_026695, L484_026706, L484_027032, L484_027189, L484_027260, L484_027357, L484_027373, L484_027761, L484_028003, Retrovirus-related, Uncharacterized
